FAD biosynthesis in Pseudidiomarina sediminum

Class: Cofactor biosynthesis. Proteins placed by automatic annotation (unreviewed entries).

Sub-pathway: FAD from FMN
Step 1 of 1: FAD synthase (EC 2.7.7.2); riboflavin kinase (EC 2.7.1.26). Genes: CWI80_03535 (A0A432Z927)
  FMN + ATP + H(+) = FAD + diphosphate [RHEA:17237]
  riboflavin + ATP = FMN + ADP + H(+) [RHEA:14357]
